One subsystem of EMBL GEMs Geminocystis herdmanii PCC 6308, a genome-scale metabolic model of Geminocystis herdmanii PCC 6308: 97 reactions and 37 genes.
The model file names no subsystems; reactions are grouped by the subsystem or pathway that their identifiers have in BiGG, VMH, KEGG or MetaCyc, so a group may be only a fragment of its pathway.

1. 3-oxoacyl-[acyl-carrier-protein] reductase (n-C4:0), EC 1.1.1.100
   Acetoacetyl-ACP + H+ + NADPH ⇌ (3R)-3-Hydroxyacyl-[acyl-carrier protein] + NADP+  (cytosol)

2. 3-hydroxyacyl-[acyl-carrier-protein] dehydratase (n-C4:0), EC 4.2.1.58
   (3R)-3-Hydroxyacyl-[acyl-carrier protein] → But-2-enoyl-[acyl-carrier protein] + H2O  (cytosol)
   Genes: WP_017295522.1

3. Enoyl-[acyl-carrier-protein] reductase (NADPH) (n-C4:0), EC 2.3.1.86
   But-2-enoyl-[acyl-carrier protein] + H+ + NADPH → Butyryl-ACP (n-C4:0ACP) + NADP+  (cytosol)
   Genes: WP_017293891.1

4. 3-oxoacyl-[acyl-carrier-protein] synthase (n-C6:0), EC 2.3.1.86
   Butyryl-ACP (n-C4:0ACP) + H+ + Malonyl-[acyl-carrier protein] → 3-Oxohexanoyl-[acyl-carrier protein] + Acyl carrier protein + CO2  (cytosol)
   Genes: WP_017294988.1 or WP_026102205.1

5. 3-oxoacyl-[acyl-carrier-protein] reductase (n-C6:0), EC 2.3.1.86
   3-Oxohexanoyl-[acyl-carrier protein] + H+ + NADPH ⇌ (R)-3-Hydroxyhexanoyl-[acyl-carrier protein] + NADP+  (cytosol)

6. 3-hydroxyacyl-[acyl-carrier-protein] dehydratase (n-C6:0), EC 4.2.1.59
   (R)-3-Hydroxyhexanoyl-[acyl-carrier protein] → H2O + Trans-Hex-2-enoyl-[acyl-carrier protein]  (cytosol)
   Genes: WP_017295522.1

7. Enoyl-[acyl-carrier-protein] reductase (NADPH) (n-C6:0), EC 2.3.1.86
   H+ + NADPH + Trans-Hex-2-enoyl-[acyl-carrier protein] → Hexanoyl-ACP (n-C6:0ACP) + NADP+  (cytosol)
   Genes: WP_017293891.1

8. 3-oxoacyl-[acyl-carrier-protein] synthase (n-C8:0), EC 2.3.1.86
   H+ + Hexanoyl-ACP (n-C6:0ACP) + Malonyl-[acyl-carrier protein] → 3-Oxooctanoyl-[acyl-carrier protein] + Acyl carrier protein + CO2  (cytosol)
   Genes: WP_017294988.1 or WP_026102205.1

9. 3-oxoacyl-[acyl-carrier-protein] reductase (n-C8:0), EC 2.3.1.86
   3-Oxooctanoyl-[acyl-carrier protein] + H+ + NADPH ⇌ (R)-3-Hydroxyoctanoyl-[acyl-carrier protein] + NADP+  (cytosol)

10. 3-hydroxyacyl-[acyl-carrier-protein] dehydratase (n-C8:0), EC 4.2.1.59
   (R)-3-Hydroxyoctanoyl-[acyl-carrier protein] → H2O + Trans-Oct-2-enoyl-[acyl-carrier protein]  (cytosol)
   Genes: WP_017295522.1

11. Enoyl-[acyl-carrier-protein] reductase (NADPH) (n-C8:0), EC 2.3.1.86
   H+ + NADPH + Trans-Oct-2-enoyl-[acyl-carrier protein] → NADP+ + Octanoyl-ACP (n-C8:0ACP)  (cytosol)
   Genes: WP_017293891.1

12. 3-oxoacyl-[acyl-carrier-protein] synthase (n-C10:0), EC 2.3.1.86
   H+ + Malonyl-[acyl-carrier protein] + Octanoyl-ACP (n-C8:0ACP) → 3-Oxodecanoyl-[acyl-carrier protein] + Acyl carrier protein + CO2  (cytosol)
   Genes: WP_017294988.1 or WP_026102205.1

13. 3-oxoacyl-[acyl-carrier-protein] reductase (n-C10:0), EC 2.3.1.86
   3-Oxodecanoyl-[acyl-carrier protein] + H+ + NADPH ⇌ (R)-3-Hydroxydecanoyl-[acyl-carrier protein] + NADP+  (cytosol)

14. 3-hydroxyacyl-[acyl-carrier-protein] dehydratase (n-C10:0), EC 4.2.1.59
   (R)-3-Hydroxydecanoyl-[acyl-carrier protein] → H2O + Trans-Dec-2-enoyl-[acyl-carrier protein]  (cytosol)
   Genes: WP_017295522.1

15. Enoyl-[acyl-carrier-protein] reductase (NADPH) (n-C10:0), EC 2.3.1.86
   H+ + NADPH + Trans-Dec-2-enoyl-[acyl-carrier protein] → Decanoyl-ACP (n-C10:0ACP) + NADP+  (cytosol)
   Genes: WP_017293891.1

16. 3-oxoacyl-[acyl-carrier-protein] synthase (n-C12:0), EC 2.3.1.86
   Decanoyl-ACP (n-C10:0ACP) + H+ + Malonyl-[acyl-carrier protein] → 3-Oxododecanoyl-[acyl-carrier protein] + Acyl carrier protein + CO2  (cytosol)
   Genes: WP_017294988.1 or WP_026102205.1

17. 3-oxoacyl-[acyl-carrier-protein] reductase (n-C12:0), EC 2.3.1.86
   3-Oxododecanoyl-[acyl-carrier protein] + H+ + NADPH ⇌ (R)-3-Hydroxydodecanoyl-[acyl-carrier protein] + NADP+  (cytosol)

18. 3-hydroxyacyl-[acyl-carrier-protein] dehydratase (n-C12:0), EC 4.2.1.59
   (R)-3-Hydroxydodecanoyl-[acyl-carrier protein] → H2O + Trans-Dodec-2-enoyl-[acyl-carrier protein]  (cytosol)
   Genes: WP_017295522.1

19. Enoyl-[acyl-carrier-protein] reductase (NADPH) (n-C12:0), EC 2.3.1.86
   H+ + NADPH + Trans-Dodec-2-enoyl-[acyl-carrier protein] → Dodecanoyl-ACP (n-C12:0ACP) + NADP+  (cytosol)
   Genes: WP_017293891.1

20. 3-oxoacyl-[acyl-carrier-protein] synthase (n-C14:0), EC 2.3.1.86
   Dodecanoyl-ACP (n-C12:0ACP) + H+ + Malonyl-[acyl-carrier protein] → 3-Oxotetradecanoyl-[acyl-carrier protein] + Acyl carrier protein + CO2  (cytosol)
   Genes: WP_017294988.1 or WP_026102205.1

21. 3-oxoacyl-[acyl-carrier-protein] reductase (n-C14:0), EC 2.3.1.86
   3-Oxotetradecanoyl-[acyl-carrier protein] + H+ + NADPH ⇌ (R)-3-Hydroxytetradecanoyl-[acyl-carrier protein] + NADP+  (cytosol)

22. 3-hydroxyacyl-[acyl-carrier-protein] dehydratase (n-C14:0), EC 4.2.1.59
   (R)-3-Hydroxytetradecanoyl-[acyl-carrier protein] → H2O + Trans-Tetradec-2-enoyl-[acyl-carrier protein]  (cytosol)
   Genes: WP_017295522.1

23. Enoyl-[acyl-carrier-protein] reductase (NADPH) (n-C14:0), EC 2.3.1.86
   H+ + NADPH + Trans-Tetradec-2-enoyl-[acyl-carrier protein] → Myristoyl-ACP (n-C14:0ACP) + NADP+  (cytosol)
   Genes: WP_017293891.1

24. 3-oxoacyl-[acyl-carrier-protein] synthase (n-C16:0), EC 2.3.1.86
   H+ + Malonyl-[acyl-carrier protein] + Myristoyl-ACP (n-C14:0ACP) → 3-Oxohexadecanoyl-[acyl-carrier protein] + Acyl carrier protein + CO2  (cytosol)
   Genes: WP_017294988.1 or WP_026102205.1

25. 3-oxoacyl-[acyl-carrier-protein] reductase (n-C16:0), EC 2.3.1.86
   3-Oxohexadecanoyl-[acyl-carrier protein] + H+ + NADPH ⇌ R-3-hydroxypalmitoyl-[acyl-carrier protein] + NADP+  (cytosol)

26. 3-hydroxyacyl-[acyl-carrier-protein] dehydratase (n-C16:0), EC 4.2.1.59
   R-3-hydroxypalmitoyl-[acyl-carrier protein] → H2O + Trans-Hexadec-2-enoyl-[acyl-carrier protein]  (cytosol)
   Genes: WP_017295522.1

27. Enoyl-[acyl-carrier-protein] reductase (NADPH) (n-C16:0), EC 1.3.1.10
   H+ + NADPH + Trans-Hexadec-2-enoyl-[acyl-carrier protein] → NADP+ + Palmitoyl-ACP (n-C16:0ACP)  (cytosol)
   Genes: WP_017293891.1

28. 3-oxoacyl-[acyl-carrier-protein] synthase (n-C18:0), EC 2.3.1.41
   H+ + Malonyl-[acyl-carrier protein] + Palmitoyl-ACP (n-C16:0ACP) → 3-Oxooctadecanoyl-[acyl-carrier protein] + Acyl carrier protein + CO2  (cytosol)
   Genes: WP_017294988.1 or WP_026102205.1

29. 3-oxoacyl-[acyl-carrier-protein] reductase (n-C18:0), EC 1.1.1.100
   3-Oxooctadecanoyl-[acyl-carrier protein] + H+ + NADPH ⇌ (R)-3-Hydroxyoctadecanoyl-[acyl-carrier protein] + NADP+  (cytosol)

30. 3-hydroxyacyl-[acyl-carrier-protein] dehydratase (n-C18:0), EC 4.2.1.61
   (R)-3-Hydroxyoctadecanoyl-[acyl-carrier protein] → H2O + Trans-octadec-2-enoyl-[acyl-carrier protein]  (cytosol)
   Genes: WP_017295522.1

31. Enoyl-[acyl-carrier-protein] reductase (NADPH) (n-C18:0), EC 1.3.1.10
   H+ + NADPH + Trans-octadec-2-enoyl-[acyl-carrier protein] → NADP+ + Octadecanoyl-ACP (n-C18:0ACP)  (cytosol)
   Genes: WP_017293891.1

32. Acyl-[acyl-carrier-protein] synthetase (n-C14:0), EC 6.2.1.20
   Acyl carrier protein + ATP + Tetradecanoate (n-C14:0) → AMP + Myristoyl-ACP (n-C14:0ACP) + Diphosphate  (cytosol)
   Genes: WP_017294709.1

33. Acyl-[acyl-carrier-protein] synthetase  (n-C14:1), EC 6.2.1.20
   Acyl carrier protein + ATP + Tetradecenoate (n-C14:1) → AMP + Diphosphate + Cis-tetradec-7-enoyl-[acyl-carrier protein] (n-C14:1)  (cytosol)
   Genes: WP_017294709.1

34. 3-oxoacyl-[acyl-carrier-protein] synthase (n-C16:1), EC 2.3.1.41
   H+ + Malonyl-[acyl-carrier protein] + Cis-tetradec-7-enoyl-[acyl-carrier protein] (n-C14:1) → 3-oxo-cis-palm-9-eoyl-[acyl-carrier protein] + Acyl carrier protein + CO2  (cytosol)
   Genes: WP_017294988.1 or WP_026102205.1

35. 3-oxoacyl-[acyl-carrier-protein] reductase (n-C16:1), EC 1.1.1.100
   3-oxo-cis-palm-9-eoyl-[acyl-carrier protein] + H+ + NADPH → (R)-3-hydroxy-cis-palm-9-eoyl-[acyl-carrier protein] + NADP+  (cytosol)

36. 3-hydroxyacyl-[acyl-carrier-protein] dehydratase (n-C16:1), EC 4.2.1.61
   (R)-3-hydroxy-cis-palm-9-eoyl-[acyl-carrier protein] → H2O + Trans-3-cis-9-palmitoleoyl-[acyl-carrier protein]  (cytosol)
   Genes: WP_017295522.1

37. Enoyl-[acyl-carrier-protein] reductase (NADPH) (n-C16:1), EC 1.3.1.10
   H+ + NADPH + Trans-3-cis-9-palmitoleoyl-[acyl-carrier protein] → Cis-hexadec-9-enoyl-[acyl-carrier protein] (n-C16:1) + NADP+  (cytosol)
   Genes: WP_017293891.1

38. 3-oxoacyl-[acyl-carrier-protein] synthase (n-C18:1), EC 2.3.1.179
   H+ + Cis-hexadec-9-enoyl-[acyl-carrier protein] (n-C16:1) + Malonyl-[acyl-carrier protein] → 3-oxo-cis-vacc-11-enoyl-[acyl-carrier protein] + Acyl carrier protein + CO2  (cytosol)
   Genes: WP_017294988.1 or WP_026102205.1

39. 3-oxoacyl-[acyl-carrier-protein] reductase (n-C18:1), EC 1.1.1.100
   3-oxo-cis-vacc-11-enoyl-[acyl-carrier protein] + H+ + NADPH → (R)-3-hydroxy-cis-vacc-11-enoyl-[acyl-carrier protein] + NADP+  (cytosol)

40. 3-hydroxyacyl-[acyl-carrier-protein] dehydratase (n-C18:1), EC 4.2.1.61
   (R)-3-hydroxy-cis-vacc-11-enoyl-[acyl-carrier protein] → H2O + Trans-3-cis-11-vacceoyl-[acyl-carrier protein]  (cytosol)
   Genes: WP_017295522.1

41. Enoyl-[acyl-carrier-protein] reductase (NADPH) (n-C18:1), EC 1.3.1.10
   H+ + NADPH + Trans-3-cis-11-vacceoyl-[acyl-carrier protein] → NADP+ + Cis-octadec-11-enoyl-[acyl-carrier protein] (n-C18:1)  (cytosol)
   Genes: WP_017293891.1

42. Acyl-[acyl-carrier-protein] synthetase  (n-C16:0), EC 6.2.1.20
   Acyl carrier protein + ATP + Hexadecanoate (n-C16:0) → AMP + Palmitoyl-ACP (n-C16:0ACP) + Diphosphate  (cytosol)
   Genes: WP_017294709.1

43. Acyl-[acyl-carrier-protein] synthetase  (n-C16:1)
   Acyl carrier protein + ATP + Hexadecenoate (n-C16:1) → AMP + Cis-hexadec-9-enoyl-[acyl-carrier protein] (n-C16:1) + Diphosphate  (cytosol)
   Genes: WP_017294709.1

44. Acyl-[acyl-carrier-protein] synthetase  (n-C18:1)
   Acyl carrier protein + ATP + Octadecenoate (n-C18:1) → AMP + Cis-octadec-11-enoyl-[acyl-carrier protein] (n-C18:1) + Diphosphate  (cytosol)
   Genes: WP_017294709.1

45. Acyl-[acyl-carrier-protein] synthetase  (n-C18:0), EC 6.2.1.20
   Acyl carrier protein + ATP + Octadecanoate (n-C18:0) → AMP + Octadecanoyl-ACP (n-C18:0ACP) + Diphosphate  (cytosol)
   Genes: WP_017294709.1

46. Acyl-[acyl-carrier-protein] synthetase  (n-C12:0), EC 6.2.1.
   Acyl carrier protein + ATP + Dodecanoate (n-C12:0) → AMP + Dodecanoyl-ACP (n-C12:0ACP) + Diphosphate  (cytosol)
   Genes: WP_017294709.1

47. Acyl-[acyl-carrier-protein] synthetase  (n-C10:0), EC 6.2.1.20
   Acyl carrier protein + ATP + Decanoate (n-C10:0) → AMP + Decanoyl-ACP (n-C10:0ACP) + Diphosphate  (cytosol)
   Genes: WP_017294709.1

48. Fatty-acyl-ACP hydrolase, EC 3.1.2.21
   Decanoyl-ACP (n-C10:0ACP) + H2O → Acyl carrier protein + Decanoate (n-C10:0) + H+  (cytosol)

49. Acyl-[acyl-carrier-protein] synthetase  (n-C8:0), EC 6.2.1.
   Acyl carrier protein + ATP + Octanoate (n-C8:0) → AMP + Octanoyl-ACP (n-C8:0ACP) + Diphosphate  (cytosol)
   Genes: WP_017294709.1

50. Fatty-acyl-ACP hydrolase, EC 3.1.2.21
   H2O + Octanoyl-ACP (n-C8:0ACP) → Acyl carrier protein + H+ + Octanoate (n-C8:0)  (cytosol)

51. Trans-2-decenoyl-ACP isomerase
   Trans-Dec-2-enoyl-[acyl-carrier protein] ⇌ Cis-dec-3-enoyl-[acyl-carrier protein] (n-C10:1)  (cytosol)

52. 3-oxoacyl-[acyl-carrier-protein] synthase (n-C12:1), EC 2.3.1.41
   Cis-dec-3-enoyl-[acyl-carrier protein] (n-C10:1) + H+ + Malonyl-[acyl-carrier protein] → 3-oxo-cis-dodec-5-enoyl-[acyl-carrier protein] + Acyl carrier protein + CO2  (cytosol)
   Genes: WP_017294988.1 or WP_026102205.1

53. 3-oxoacyl-[acyl-carrier-protein] reductase (n-C12:1), EC 1.1.1.100
   3-oxo-cis-dodec-5-enoyl-[acyl-carrier protein] + H+ + NADPH → (R)-3-hydroxy-cis-dodec-5-enoyl-[acyl-carrier protein] + NADP+  (cytosol)

54. 3-hydroxyacyl-[acyl-carrier-protein] dehydratase (n-C12:1), EC 4.2.1.61
   (R)-3-hydroxy-cis-dodec-5-enoyl-[acyl-carrier protein] → H2O + Trans-3-cis-5-dodecenoyl-[acyl-carrier protein]  (cytosol)
   Genes: WP_017295522.1

55. Enoyl-[acyl-carrier-protein] reductase (NADPH) (n-C12:1), EC 1.3.1.10
   H+ + NADPH + Trans-3-cis-5-dodecenoyl-[acyl-carrier protein] → Cis-dodec-5-enoyl-[acyl-carrier protein] (n-C12:1) + NADP+  (cytosol)
   Genes: WP_017293891.1

56. 3-oxoacyl-[acyl-carrier-protein] synthase (n-C14:1), EC 2.3.1.41
   Cis-dodec-5-enoyl-[acyl-carrier protein] (n-C12:1) + H+ + Malonyl-[acyl-carrier protein] → 3-oxo-cis-myristol-7-eoyl-[acyl-carrier protein] + Acyl carrier protein + CO2  (cytosol)
   Genes: WP_017294988.1 or WP_026102205.1

57. 3-oxoacyl-[acyl-carrier-protein] reductase (n-C14:1), EC 1.1.1.100
   3-oxo-cis-myristol-7-eoyl-[acyl-carrier protein] + H+ + NADPH → (R)-3-hydroxy-cis-myristol-7-eoyl-[acyl-carrier protein] + NADP+  (cytosol)

58. 3-hydroxyacyl-[acyl-carrier-protein] dehydratase (n-C14:1), EC 4.2.1.61
   (R)-3-hydroxy-cis-myristol-7-eoyl-[acyl-carrier protein] → H2O + Trans-3-cis-7-myristoleoyl-[acyl-carrier protein]  (cytosol)
   Genes: WP_017295522.1

59. Enoyl-[acyl-carrier-protein] reductase (NADPH) (n-C14:1), EC 1.3.1.10
   H+ + NADPH + Trans-3-cis-7-myristoleoyl-[acyl-carrier protein] → NADP+ + Cis-tetradec-7-enoyl-[acyl-carrier protein] (n-C14:1)  (cytosol)
   Genes: WP_017293891.1

60. D-alanine-D-alanine ligase (reversible), EC 6.3.2.4
   2 D-Alanine + ATP ⇌ ADP + D-Alanyl-D-alanine + H+ + Phosphate  (cytosol)
   Genes: WP_017295075.1

61. UDP-N-acetylmuramoyl-L-alanyl-D-glutamyl-meso-2,6-diaminopimeloyl-D-alanyl-D-alanine synthetase, EC 6.3.2.10
   D-Alanyl-D-alanine + ATP + UDP-N-acetylmuramoyl-L-alanyl-D-gamma-glutamyl-meso-2,6-diaminopimelate → ADP + H+ + Phosphate + UDP-N-acetylmuramoyl-L-alanyl-D-glutamyl-meso-2,6-diaminopimeloyl-D-alanyl-D-alanine  (cytosol)
   Genes: WP_017296336.1

62. Phospho-N-acetylmuramoyl-pentapeptide-transferase (meso-2,6-diaminopimelate), EC 2.7.8.13
   Undecaprenyl phosphate + UDP-N-acetylmuramoyl-L-alanyl-D-glutamyl-meso-2,6-diaminopimeloyl-D-alanyl-D-alanine → Undecaprenyl-diphospho-N-acetylmuramoyl-L-alanyl-D-glutamyl-meso-2,6-diaminopimeloyl-D-alanyl-D-alanine + UMP  (cytosol)
   Genes: WP_017294726.1

63. UDP-N-acetylglucosamine-N-acetylmuramyl-(pentapeptide)pyrophosphoryl-undecaprenol N-acetylglucosamine transferase, EC 2.4.1.227
   UDP-N-acetyl-D-glucosamine + Undecaprenyl-diphospho-N-acetylmuramoyl-L-alanyl-D-glutamyl-meso-2,6-diaminopimeloyl-D-alanyl-D-alanine → H+ + Undecaprenyl-diphospho-N-acetylmuramoyl-(N-acetylglucosamine)-L-ala-D-glu-meso-2,6-diaminopimeloyl-D-ala-D-ala + UDP  (cytosol)
   Genes: WP_017292593.1

64. Fatty-acid-CoA thioesterase (tetradecanoate), EC 3.1.2.2
   H2O + Tetradecanoyl-CoA (n-C14:0CoA) → CoA + H+ + Tetradecanoate (n-C14:0)  (cytosol)

65. Fatty-acid-CoA ligase (tetradecenoate transport via vectoral Co-A coupling)
   ATP [cytosol] + CoA [cytosol] + H+ [periplasm] + Tetradecenoate (n-C14:1) [periplasm] → AMP [cytosol] + H+ [cytosol] + Diphosphate [cytosol] + Tetradecenoyl-CoA (n-C14:1CoA) [cytosol]

66. Fatty-acid-CoA thioesterase (tetradecenoate)
   H2O + Tetradecenoyl-CoA (n-C14:1CoA) → CoA + H+ + Tetradecenoate (n-C14:1)  (cytosol)

67. Fatty-acid-CoA ligase (hexadecenoate transport via vectoral Co-A coupling)
   ATP [cytosol] + CoA [cytosol] + H+ [periplasm] + Hexadecenoate (n-C16:1) [periplasm] → AMP [cytosol] + H+ [cytosol] + Hexadecenoyl-CoA (n-C16:1CoA) [cytosol] + Diphosphate [cytosol]

68. Fatty-acid-CoA thioesterase (hexadecenoate)
   H2O + Hexadecenoyl-CoA (n-C16:1CoA) → CoA + H+ + Hexadecenoate (n-C16:1)  (cytosol)

69. Glucosamine-1-phosphate N-acetyltransferase, EC 2.3.1.157
   Acetyl-CoA + D-Glucosamine 1-phosphate → N-Acetyl-D-glucosamine 1-phosphate + CoA + H+  (cytosol)
   Genes: WP_017294040.1

70. UDP-N-acetylglucosamine diphosphorylase, EC 2.7.7.23
   N-Acetyl-D-glucosamine 1-phosphate + H+ + UTP → Diphosphate + UDP-N-acetyl-D-glucosamine  (cytosol)
   Genes: WP_017294040.1

71. UDP-N-acetylglucosamine 1-carboxyvinyltransferase, EC 2.5.1.7
   Phosphoenolpyruvate + UDP-N-acetyl-D-glucosamine → Phosphate + UDP-N-acetyl-3-O-(1-carboxyvinyl)-D-glucosamine  (cytosol)
   Genes: WP_026102155.1

72. UDP-N-acetylenolpyruvoylglucosamine reductase, EC 1.3.1.98
   H+ + NADPH + UDP-N-acetyl-3-O-(1-carboxyvinyl)-D-glucosamine → NADP+ + UDP-N-acetylmuramate  (cytosol)
   Genes: WP_017296020.1

73. UDP-N-acetylmuramoyl-L-alanine synthetase, EC 6.3.2.8
   L-Alanine + ATP + UDP-N-acetylmuramate → ADP + H+ + Phosphate + UDP-N-acetylmuramoyl-L-alanine  (cytosol)
   Genes: WP_026102166.1

74. UDP-N-acetylmuramoyl-L-alanyl-D-glutamate synthetase, EC 6.3.2.9
   ATP + D-Glutamate + UDP-N-acetylmuramoyl-L-alanine → ADP + H+ + Phosphate + UDP-N-acetylmuramoyl-L-alanyl-D-glutamate  (cytosol)
   Genes: WP_017294582.1

75. UDP-N-acetylmuramoyl-L-alanyl-D-glutamyl-meso-2,6-diaminopimelate synthetase, EC 6.3.2.13
   Meso-2,6-Diaminoheptanedioate + ATP + UDP-N-acetylmuramoyl-L-alanyl-D-glutamate → ADP + H+ + Phosphate + UDP-N-acetylmuramoyl-L-alanyl-D-gamma-glutamyl-meso-2,6-diaminopimelate  (cytosol)
   Genes: WP_017293935.1 or WP_017294556.1

76. Alpha-D-glucose cytidylyltransferase, EC 2.7.7.33
   CTP + D-Glucose 1-phosphate + H+ ⇌ Diphosphate + CDP-glucose  (cytosol)
   Genes: WP_017294121.1

77. CDP glucose 4 6 dehydratase, EC 4.2.1.45
   CDP-glucose → H2O + CDP-4-dehydro-6-deoxy-D-glucose  (cytosol)

78. CDP 4 dehydro 6 deoxyglucose reductase
   H+ + NADH + CDP-4-dehydro-6-deoxy-D-glucose → H2O + NAD+ + CDP-4-dehydro-3-6-dideoxy-D-glucose  (cytosol)

79. CDP abequose synthase
   H+ + NADH + CDP-4-dehydro-3-6-dideoxy-D-glucose → NAD+ + CDP-abequose  (cytosol)

80. Abequosyl transferase
   CDP-abequose + Undecaprenyl diphosphate galactose-rhamnose-mannose → CDP + H+ + Undecaprenyl diphosphate galactose-rhamnose-mannose-abequose  (cytosol)

81. O-antigen Acetyl-Transferase
   Acetyl-CoA + Undecaprenyl diphosphate galactose-rhamnose-mannose-abequose → CoA + Undecaprenyl diphosphate galactose-rhamnose-mannose-abequose-acetyl  (cytosol)

82. Glucose-1-phosphate thymidylyltransferase, EC 2.7.7.24
   DTTP + D-Glucose 1-phosphate + H+ → DTDPglucose + Diphosphate  (cytosol)
   Genes: WP_017294121.1 or WP_017295042.1

83. DTDPglucose 4,6-dehydratase, EC 4.2.1.46
   DTDPglucose → DTDP-4-dehydro-6-deoxy-D-glucose + H2O  (cytosol)
   Genes: WP_017295041.1 or WP_017295811.1 or WP_017296158.1 or WP_017296364.1 or WP_052312583.1

84. DTDP-4-dehydrorhamnose 3,5-epimerase, EC 5.1.3.13
   DTDP-4-dehydro-6-deoxy-D-glucose → DTDP-4-dehydro-6-deoxy-L-mannose  (cytosol)
   Genes: WP_017295427.1

85. DTDP-4-dehydrorhamnose reductase, EC 1.1.1.133
   DTDP-4-dehydro-6-deoxy-L-mannose + H+ + NADPH → DTDP-L-rhamnose + NADP+  (cytosol)
   Genes: WP_017293868.1 or WP_017294111.1

86. Rhamnosyl transferase
   DTDP-L-rhamnose + Undecaprenyl diphosphate galactose → DTDP + H+ + Undecaprenyl diphosphate galactose-rhamnose  (cytosol)

87. Mannosyl transferase
   GDP-D-mannose + Undecaprenyl diphosphate galactose-rhamnose → GDP + H+ + Undecaprenyl diphosphate galactose-rhamnose-mannose  (cytosol)

88. UTP-glucose-1-phosphate uridylyltransferase (irreversible), EC 2.7.7.9
   D-Glucose 1-phosphate + H+ + UTP → Diphosphate + UDPglucose  (cytosol)
   Genes: WP_026102090.1

89. UDPglucose 6-dehydrogenase, EC 1.1.1.22
   H2O + 2 NAD+ + UDPglucose → 3 H+ + 2 NADH + UDP-D-glucuronate  (cytosol)
   Genes: WP_017296476.1

90. Glutamine-fructose-6-phosphate transaminase, EC 2.6.1.16
   D-Fructose 6-phosphate + L-Glutamine → D-Glucosamine 6-phosphate + L-Glutamate  (cytosol)
   Genes: WP_017295717.1

91. Phosphoglucosamine mutase, EC 5.4.2.10
   D-Glucosamine 1-phosphate ⇌ D-Glucosamine 6-phosphate  (cytosol)
   Genes: WP_017294613.1

92. Glutamate racemase, EC 5.1.1.3
   D-Glutamate ⇌ L-Glutamate  (cytosol)
   Genes: WP_017296453.1

93. Myo-inositol 1-phosphatase, EC 3.1.3.25
   H2O + 1D-myo-Inositol 1-phosphate → Myo-Inositol + Phosphate  (cytosol)
   Genes: WP_017292592.1 or WP_017294269.1

94. Undecaprenyl-diphosphatase
   H2O + Undecaprenyl diphosphate → H+ + Phosphate + Undecaprenyl phosphate  (cytosol)
   Genes: WP_017294106.1

95. Undecaprenol-phosphate galactosephosphotransferase
   2 H+ + Undecaprenyl phosphate + UDPgalactose → UMP + Undecaprenyl diphosphate galactose  (cytosol)

96. GDP-mannose phyrophosphatase, EC 3.6.1.21
   GDP-D-mannose + H2O → GMP + 2 H+ + D-Mannose 1-phosphate  (cytosol)

97. Mannose-1-phosphate guanylyltransferase (GDP), EC 2.7.7.22
   GDP + H+ + D-Mannose 1-phosphate → GDP-D-mannose + Phosphate  (cytosol)
   Genes: WP_017294196.1 or WP_017295367.1 or WP_026102150.1

Genes: WP_017295522.1, WP_017294988.1, WP_026102205.1, WP_017294709.1, WP_017295075.1, WP_017293891.1, WP_017294040.1, WP_017294121.1, WP_017295042.1, WP_026102090.1, WP_017295717.1, WP_017296453.1, WP_017294196.1, WP_017295367.1, WP_026102150.1, WP_017292592.1, WP_017294269.1, WP_017294726.1, WP_017294613.1, WP_017295427.1, WP_017293868.1, WP_017294111.1, WP_017295041.1, WP_017295811.1, WP_017296158.1, WP_017296364.1, WP_052312583.1, WP_017293935.1, WP_017294556.1, WP_026102155.1, WP_017292593.1, WP_017294582.1, WP_026102166.1, WP_017296020.1, WP_017294106.1, WP_017296476.1, WP_017296336.1

Subsystem: Cell Envelope Biosynthesis